Chlorella Ohadii GEM (fayazsoleymani/c_ohadii_GEM): coenzyme A biosynthesis II (eukaryotic)
Organism: Chlorella ohadii
4 reactions and 4 genes.
The model file names no subsystems; reactions are grouped by the subsystem or pathway that their identifiers have in BiGG, VMH, KEGG or MetaCyc, so a group may be only a fragment of its pathway.

- (R)-4'-phosphopantothenoyl-L-cysteine + H+ → CO2 + 4'-phosphopantetheine in the cytoplasm. phosphopantothenoylcysteine decarboxylase;4'-phosphopantothenoylcysteine decarboxylase (EC 4.1.1.36), encoded by KAI7839067.1. KEGG R03269.
- ATP + 3'-dephospho-CoA → ADP + H+ + CoA in the mitochondrion. dephospho-CoA kinase (EC 2.7.1.24), encoded by KAI7844500.1. KEGG R00130.
- poriferst-7-enol + 2 FERROCYTOCHROME-B5 + 2 H+ + oxygen → porifersta-5,7-dienol + 2 FERRICYTOCHROME-B5 + 2 H2O in the endoplasmicReticulum. poriferst-7-enol C-5 desaturase (EC 1.14.19.20), encoded by KAI7844913.1.
- 3-hydroxypropanoyl-CoA [mitochondrion] + H2O [mitochondrion] + 4.33448e-05 prot_KAI7844182.1 [0] → H+ [mitochondrion] + CoA [mitochondrion] + 3-hydroxypropanoate [mitochondrion]. 3-hydroxypropanonyl-CoA hydrolase (EC 3.1.2.4), encoded by KAI7843898.1. KEGG R03158.